Galactose metabolism - Microbulbifer harenosus CGMCC 1.13584
KEGG pathway mhau00052
Organism: Microbulbifer harenosus CGMCC 1.13584
Genes are placed on KEGG's reference pathway by orthology. The organism may not use every step.
Only part of this genome's gene assignments is listed here.
Class: Metabolism > Carbohydrate metabolism

## Reactions
  UDP-alpha-D-galactose <=> UDP-glucose. UDP-glucose <=> UDP-alpha-D-galactose (R00291, EC 5.1.3.2). Catalysed by UDP-glucose 4-epimerase: galE (ACONUD_18025).
